TCA cycle in Actinospica robiniae DSM 44927
Subsystem of EMBL GEMs Actinospica robiniae DSM 44927, a genome-scale metabolic model of Actinospica robiniae DSM 44927. It holds 4 reactions and 6 genes.
The model file names no subsystems; reactions are grouped by the subsystem or pathway that their identifiers have in BiGG, VMH, KEGG or MetaCyc, so a group may be only a fragment of its pathway.

1. 2-oxoglutarate synthase (rev) (OOR3r), EC 1.2.7.3
   2-Oxoglutarate + CoA + H+ + Oxidized ferredoxin → CO2 + Succinyl-CoA + Reduced ferredoxin  (cytosol)

2. Pyruvate carboxylase (PC), EC 6.4.1.1
   ATP + Bicarbonate + Pyruvate → ADP + H+ + Oxaloacetate + Phosphate  (cytosol)
   Genes: WP_034265144.1 or WP_034269170.1

3. Pyruvate dehydrogenase (dihydrolipoamide dehydrogenase) reversible (PDHcr), EC 1.8.1.4
   NAD+ + Dihydrolipoamide → H+ + NADH + Lipoamide  (cytosol)
   Genes: WP_034262453.1 or WP_034262668.1 or (WP_034262723.1 and WP_084316627.1)

4. Oxoglutarate dehydrogenase (lipoamide) (AKGDa), EC 1.2.4.2
   2-Oxoglutarate + H+ + Lipoamide ⇌ CO2 + S Succinyldihydrolipoamide  (cytosol)